# Tyrosine metabolism - Brachybacterium halotolerans subsp. kimchii
KEGG pathway bhh00350
Organism: Brachybacterium halotolerans subsp. kimchii (Prokaryotes > Bacteria > Actinomycetota > Brachybacterium)
Genes are placed on KEGG's reference pathway by orthology. The organism may not use every step.
Class: Metabolism > Amino acid metabolism

[Reactions]
  L-Tyrosine <=> 3-(4-Hydroxyphenyl)pyruvate. L-Tyrosine + 2-Oxoglutarate <=> 3-(4-Hydroxyphenyl)pyruvate + L-Glutamate (R00734, EC 2.6.1.1, 2.6.1.9). Catalysed by aspartate aminotransferase: Bra3105_15800; histidinol-phosphate aminotransferase: Bra3105_16810, Bra3105_07155.
  Succinate semialdehyde => Succinate. Succinate semialdehyde + NAD+ + H2O <=> Succinate + NADH + H+ (R00713, EC 1.2.1.16). Catalysed by succinate-semialdehyde dehydrogenase / glutarate-semialdehyde dehydrogenase: Bra3105_06045, Bra3105_13020, Bra3105_13955.
  Succinate semialdehyde => Succinate. Succinate semialdehyde + NADP+ + H2O <=> Succinate + NADPH + H+ (R00714, EC 1.2.1.16, 1.2.1.79). Catalysed by succinate-semialdehyde dehydrogenase / glutarate-semialdehyde dehydrogenase: Bra3105_06045, Bra3105_13020, Bra3105_13955.
  3,4-Dihydroxyphenylethyleneglycol <=> 3,4-Dihydroxymandelaldehyde. 3,4-Dihydroxyphenylethyleneglycol + NAD+ <=> 3,4-Dihydroxymandelaldehyde + NADH + H+ (R04880, EC 1.1.1.1). Catalysed by alcohol dehydrogenase: Bra3105_13025.
